A KEGG organism pathway
Organism: Ipomoea nil (Japanese morning glory) (Eukaryotes > Plants > Eudicots > Morning-glory family)
The steps and any description are KEGG's general ones. This genome's genes are matched to them by orthology.

## Reaction sequence 1
1. L-Aspartate => Iminoaspartate. L-Aspartate + Oxygen <=> Iminoaspartate + Hydrogen peroxide (R00481, EC 1.4.3.16). Catalysed by L-aspartate oxidase: 109180801, 109180154.
2. Iminoaspartate => Quinolinate. Quinolinate + 2 H2O + Orthophosphate <=> Iminoaspartate + Glycerone phosphate (R04292, EC 2.5.1.72). Catalysed by quinolinate synthase: 109177033.
3. Quinolinate => Nicotinate D-ribonucleotide. Nicotinate D-ribonucleotide + Diphosphate + CO2 <=> Quinolinate + 5-Phospho-alpha-D-ribose 1-diphosphate (R03348, EC 2.4.2.19). Catalysed by nicotinate-nucleotide pyrophosphorylase (carboxylating): 109161016.
4. Nicotinate D-ribonucleotide <=> Deamino-NAD+. ATP + Nicotinate D-ribonucleotide <=> Diphosphate + Deamino-NAD+ (R03005, EC 2.7.7.1, 2.7.7.18). Catalysed by nicotinamide mononucleotide adenylyltransferase: 109190740.
5. Deamino-NAD+ => NAD+. ATP + Deamino-NAD+ + L-Glutamine + H2O <=> AMP + Diphosphate + NAD+ + L-Glutamate (R00257, EC 6.3.5.1). Catalysed by NAD+ synthase (glutamine-hydrolysing): 109165166.

## Further reactions
Nicotinate D-ribonucleotide <=> Nicotinate. Nicotinate D-ribonucleotide + Diphosphate + ADP + Orthophosphate <=> Nicotinate + 5-Phospho-alpha-D-ribose 1-diphosphate + ATP + H2O + H+ (R01724, EC 6.3.4.21). Catalysed by nicotinate phosphoribosyltransferase: 109178504.
Nicotinate D-ribonucleotide => Nicotinate D-ribonucleoside. Nicotinate D-ribonucleotide + H2O <=> Nicotinate D-ribonucleoside + Orthophosphate (R03346, EC 3.1.3.5). Catalysed by 5'/3'-nucleotidase: 109147635, 109166052, 109163744, 109163745, 109163747, 109163753, 109163754, 109163763, 109163833, 109188372, 109192561.
Nicotinate D-ribonucleoside => Nicotinate. Nicotinate D-ribonucleoside + H2O <=> Nicotinate + D-Ribose (R10046, EC 3.2.2.3). Catalysed by uridine nucleosidase: 109155122, 109181721, 109170025.
Deamino-NAD+ => Nicotinate D-ribonucleotide. Deamino-NAD+ + H2O <=> AMP + Nicotinate D-ribonucleotide (R03004, EC 3.6.1.22, 3.6.1.9). Catalysed by ectonucleotide pyrophosphatase/phosphodiesterase family member 1/3: 109186768; NAD+ diphosphatase: 109186883; ADP-ribose/NAD+ diphosphatase: 109183174, 109192349, 109178265, 109188082, 109188454, 109188997.
NAD+ => Nicotinamide D-ribonucleotide. NAD+ + H2O <=> AMP + Nicotinamide D-ribonucleotide (R00103, EC 3.6.1.22, 3.6.1.9). Catalysed by ectonucleotide pyrophosphatase/phosphodiesterase family member 1/3: 109186768; NAD+ diphosphatase: 109186883; ADP-ribose/NAD+ diphosphatase: 109183174, 109192349, 109178265, 109188082, 109188454, 109188997.
Nicotinamide D-ribonucleotide <=> NAD+. ATP + Nicotinamide D-ribonucleotide <=> Diphosphate + NAD+ (R00137, EC 2.7.7.1, 2.7.7.18). Catalysed by nicotinamide mononucleotide adenylyltransferase: 109190740.
NAD+ => NADP+. ATP + NAD+ <=> ADP + NADP+ (R00104, EC 2.7.1.23). Catalysed by NAD+ kinase: 109160213, 109170536, 109155757.
NAD+ => Nicotinamide. NAD+ + Histone N6-acetyl-L-lysine + H2O <=> Nicotinamide + Histone-L-lysine + O-Acetyl-ADP-ribose + H+ (R10633, EC 2.3.1.286). Catalysed by NAD-dependent protein deacetylase/lipoamidase sirtuin 4: 109172434; NAD-dependent protein deacetylase sirtuin 6: 109190739.
NAD+ => Nicotinamide. NAD+ + Protein N6-acetyl-L-lysine + H2O <=> Nicotinamide + Protein lysine + O-Acetyl-ADP-ribose + H+ (R10634, EC 2.3.1.286). Catalysed by NAD-dependent protein deacetylase/lipoamidase sirtuin 4: 109172434; NAD-dependent protein deacetylase sirtuin 6: 109190739.
Nicotinamide D-ribonucleotide => Nicotinamide-beta-riboside. Nicotinamide D-ribonucleotide + H2O <=> Nicotinamide-beta-riboside + Orthophosphate (R02323, EC 3.1.3.5). Catalysed by 5'/3'-nucleotidase: 109147635, 109166052, 109163744, 109163745, 109163747, 109163753, 109163754, 109163763, 109163833, 109188372, 109192561.
Nicotinamide-beta-riboside => Nicotinamide. Nicotinamide-beta-riboside + H2O <=> Nicotinamide + D-Ribose (R01273, EC 3.2.2.3). Catalysed by uridine nucleosidase: 109155122, 109181721, 109170025.

The pathway described above: Nicotinate and nicotinamide metabolism - Ipomoea nil (Japanese morning glory)
KEGG pathway ini00760
Class: Metabolism > Metabolism of cofactors and vitamins

## Modules complete in this genome
NAD biosynthesis, aspartate => quinolinate => NAD (M00115)
